Virion - Herpesvirus - Arvicanthis niloticus (African grass rat)
KEGG pathway anu03266
Organism: Arvicanthis niloticus (African grass rat) (Eukaryotes > Animals > Mammals > Rodents)
Derived from the reference map by orthology, which does not show that the pathway is active here.
Class: Genetic Information Processing > Information processing in viruses

Genes:
  Ide (117707472): insulin-degrading enzyme isoform X2 [K01408; EC 3.4.24.56]
  117702121: tumor necrosis factor receptor superfamily member 14-like isoform X1 [K05152]
  Tnfrsf14 (117708944): tumor necrosis factor receptor superfamily member 14 [K05152]
  Nectin1 (117699019): nectin-1 isoform X1 [K06081]
  117702512: LOW QUALITY PROTEIN: nectin-1-like [K06081]
  Nectin1 (143439066): nectin-1 [K06081]
  Itga5 (117718748): integrin alpha-5 [K06484]
  Itgb3 (117710850): integrin beta-3 [K06493]
  Nectin2 (117718608): nectin-2 isoform X1 [K06531]
  Igf2r (117700113): cation-independent mannose-6-phosphate receptor [K06564]
  Igf2r (143440044): cation-independent mannose-6-phosphate receptor [K06564]
